Phospholipid biosynthesis in Calditerrivibrio nitroreducens DSM 19672

Genome GCF_000183405.1 (Deferribacterota); 6 of 8 orthologous groups present.

- PlsC, 1-acyl-sn-glycerol-3-phosphate acyltransferase (COG0204; EC 2.3.1.51): CALNI_RS05515 (WP_013451224.1, 276 aa)
- CdsA, CDP-diglyceride synthetase (COG0575; EC 2.7.7.41): CALNI_RS10130 (WP_013452101.1, 270 aa)
- Cls, Phosphatidylserine/phosphatidylglycerophosphate/cardiolipin synthase (COG1502; EC 2.7.8.8): CALNI_RS06610 (WP_013451439.1, 463 aa), CALNI_RS10845 (WP_013451007.1, 188 aa)
- Psd, Phosphatidylserine decarboxylase (COG0688; EC 4.1.1.65): CALNI_RS02465 (WP_013450620.1, 209 aa), CALNI_RS08180 (WP_013451738.1, 330 aa)
- PgsA, Phosphatidylglycerophosphate synthase (COG0558; EC 2.7.8.5): CALNI_RS05570 (WP_013451235.1, 179 aa), CALNI_RS08390 (WP_013451780.1, 191 aa)
- PgpA, Phosphatidylglycerophosphatase A (COG1267; EC 3.1.3.27): CALNI_RS09810 (WP_013452048.1, 153 aa)
Not found in this genome: PlsB (COG2937), PgpB (COG0671)
